# Benzoate degradation - Xanthomonas prunicola
KEGG pathway xpr00362
Organism: Xanthomonas prunicola (Prokaryotes > Bacteria > other Gammaproteobacteria > Xanthomonas)
Genes are placed on KEGG's reference pathway by orthology. The organism may not use every step.
Class: Metabolism > Xenobiotics biodegradation and metabolism

## Reactions
  2-Oxo-2,3-dihydrofuran-5-acetate => 3-Oxoadipate. 2-Oxo-2,3-dihydrofuran-5-acetate + H2O <=> 3-Oxoadipate (R02991, EC 3.1.1.24). Catalysed by 3-oxoadipate enol-lactonase: pcaD (MUG10_08425).
  2-Hydroxy-2,4-pentadienoate => 4-Hydroxy-2-oxopentanoate. 2-Hydroxy-2,4-pentadienoate + H2O <=> 4-Hydroxy-2-oxopentanoate (R02601, EC 4.2.1.80). Catalysed by 2-keto-4-pentenoate hydratase: MUG10_09525.
  3-Oxoadipyl-CoA => Succinyl-CoA + Acetyl-CoA. Succinyl-CoA + Acetyl-CoA <=> CoA + 3-Oxoadipyl-CoA (R00829, EC 2.3.1.16, 2.3.1.174). Catalysed by acetyl-CoA acyltransferase: MUG10_21860; 3-oxoadipyl-CoA thiolase: pcaF (MUG10_08445).
  3,4-Dihydroxybenzoate => 3-Carboxy-cis,cis-muconate. 3,4-Dihydroxybenzoate + Oxygen <=> 3-Carboxy-cis,cis-muconate (R01631, EC 1.13.11.3). Catalysed by protocatechuate 3,4-dioxygenase, alpha subunit: pcaG (MUG10_08435); protocatechuate 3,4-dioxygenase, beta subunit: pcaH (MUG10_08440).
  3-Carboxy-cis,cis-muconate => 2-Carboxy-2,5-dihydro-5-oxofuran-2-acetate. 2-Carboxy-2,5-dihydro-5-oxofuran-2-acetate <=> 3-Carboxy-cis,cis-muconate (R03307, EC 5.5.1.2). Catalysed by 3-carboxy-cis,cis-muconate cycloisomerase: MUG10_08430.
  2-Carboxy-2,5-dihydro-5-oxofuran-2-acetate <=> 2-Oxo-2,3-dihydrofuran-5-acetate. 2-Carboxy-2,5-dihydro-5-oxofuran-2-acetate <=> 2-Oxo-2,3-dihydrofuran-5-acetate + CO2 (R03470, EC 4.1.1.44). Catalysed by 4-carboxymuconolactone decarboxylase: pcaC (MUG10_08420).
  Parapyruvate => Pyruvate. Parapyruvate <=> 2 Pyruvate (R00008, EC 4.1.3.17). Catalysed by 4-hydroxy-4-methyl-2-oxoglutarate aldolase: MUG10_11450.
  4-Hydroxybenzoate <=> 3,4-Dihydroxybenzoate. 4-Hydroxybenzoate + Oxygen + NADPH + H+ <=> 3,4-Dihydroxybenzoate + NADP+ + H2O (R01298, EC 1.14.13.2). Catalysed by p-hydroxybenzoate 3-monooxygenase: pobA (MUG10_08500).
  3-Hydroxypimeloyl-CoA => 3-Oxopimeloyl-CoA. 3-Hydroxypimeloyl-CoA + NAD+ <=> 3-Oxopimeloyl-CoA + NADH + H+ (R05305, EC 1.1.1.35). Catalysed by 3-hydroxyacyl-CoA dehydrogenase / enoyl-CoA hydratase / 3-hydroxybutyryl-CoA epimerase: MUG10_03160.
  3-Oxopimeloyl-CoA => Glutaryl-CoA. 3-Oxopimeloyl-CoA + CoA <=> Glutaryl-CoA + Acetyl-CoA (R05586, EC 2.3.1.16). Catalysed by acetyl-CoA acyltransferase: MUG10_21860.
  Glutaryl-CoA => Crotonoyl-CoA. Glutaryl-CoA + Electron-transferring flavoprotein <=> Crotonoyl-CoA + Reduced electron-transferring flavoprotein + CO2 (R02488, EC 1.3.8.6). Catalysed by glutaryl-CoA dehydrogenase: MUG10_02260.
  Crotonoyl-CoA => (S)-3-Hydroxybutanoyl-CoA. (S)-3-Hydroxybutanoyl-CoA <=> Crotonoyl-CoA + H2O (R03026, EC 4.2.1.17). Catalysed by 3-hydroxyacyl-CoA dehydrogenase / enoyl-CoA hydratase / 3-hydroxybutyryl-CoA epimerase: MUG10_03160.
  Acetoacetyl-CoA => Acetyl-CoA. 2 Acetyl-CoA <=> CoA + Acetoacetyl-CoA (R00238, EC 2.3.1.16, 2.3.1.9). Catalysed by acetyl-CoA C-acetyltransferase: MUG10_09260, MUG10_03005; acetyl-CoA acyltransferase: MUG10_21860.
  (1E)-4-Oxobut-1-ene-1,2,4-tricarboxylate => 4-Carboxy-4-hydroxy-2-oxoadipate. 4-Carboxy-4-hydroxy-2-oxoadipate <=> (1E)-4-Oxobut-1-ene-1,2,4-tricarboxylate + H2O (R04478, EC 4.2.1.83). Catalysed by 4-oxalmesaconate hydratase: MUG10_11440.
  4-Carboxy-4-hydroxy-2-oxoadipate <=> Oxaloacetate + Pyruvate (R00350, EC 4.1.3.17). Catalysed by 4-hydroxy-4-methyl-2-oxoglutarate aldolase: MUG10_11450.
  (1E)-4-Oxobut-1-ene-1,2,4-tricarboxylate <=> (1E,3E)-4-Hydroxybuta-1,3-diene-1,2,4-tricarboxylate (R07839, EC 5.3.2.8). Catalysed by 4-oxalomesaconate tautomerase: MUG10_11445.
